Organism: Brassica oleracea
Source: PlantRegMap

Genes with the motif in their promoter (549):
LOC106310728, LOC106317444, LOC106308884, LOC106306582, LOC106332863, LOC106321085, LOC106309452, LOC106325755, LOC106336464, LOC106312807, LOC106330197, LOC106335410, LOC106309408, LOC106311457, LOC106300995, LOC106292228, LOC106336980, LOC106322472, LOC106333425, LOC106341217, LOC106295841, LOC106332591, LOC106331507, LOC106345113, LOC106314265,
LOC106326979, LOC106338974, LOC106319091, LOC106293497, LOC106326477, LOC106340603, LOC106297224, LOC106317947, LOC106341862, LOC106312319, LOC106328841, LOC106301141, LOC106295376, LOC106329395, LOC106322799, LOC106319236, LOC106314778, LOC106320663, LOC106316087, LOC106336202, LOC106333201, LOC106344580, LOC106326431, LOC106318106, LOC106321425,
LOC106313356, LOC106294378, LOC106310167, LOC106333799, LOC106304783, LOC106344032, LOC106304990, LOC106321545, LOC106318587, LOC106322239, LOC106333594, LOC106333364, LOC106324853, LOC106303881, LOC106326929, LOC106342218, LOC106308028, LOC106317443, LOC106322708, LOC106344732, LOC106294868, LOC106326413, LOC106309175, LOC106306366, LOC106329875,
LOC106335841, LOC106305849, LOC106330921, LOC106299139, LOC106298248, LOC106344728, LOC106331426, LOC106314759, LOC106319950, LOC106300192, LOC106304680, LOC106325594, LOC106309322, LOC106292632, LOC106343574, LOC106310463, LOC106336829, LOC106295941, LOC106324360, LOC106342722, LOC106302359, LOC106293837, LOC106310712, LOC106324901, LOC106304907,
LOC106339667, LOC106332269, LOC106300238, LOC106299020, LOC106326769, LOC106305605, LOC106326323, LOC106331722, LOC106331366, LOC106309439, LOC106343760, LOC106310714, LOC106322912, LOC106344145, LOC106292275, LOC106332700, LOC106315798, LOC106331072, LOC106292563, LOC106344832, LOC106335530, LOC106299134, LOC106341038, LOC106302890, LOC106300044,
LOC106335377, LOC106321197, LOC106300184, LOC106303983, LOC106320637, LOC106335204, LOC106304311, LOC106327604, LOC106296516, LOC106321610, LOC106317087, LOC106340887, LOC106326914, LOC106321767, LOC106334586, LOC106304060, LOC106320917, LOC106330258, LOC106314349, LOC106295013, LOC106308183, LOC106322810, LOC106343338, LOC106322648, LOC106310231,
LOC106338296, LOC106343815, LOC106295350, LOC106319835, LOC106342216, LOC106302179, LOC106317816, LOC106325168, LOC106328711, LOC106331138, LOC106335951, LOC106306294, LOC106320306, LOC106293799, LOC106298892, LOC106294262, LOC106336308, LOC106304134, LOC106328828, LOC106299304, LOC106300600, LOC106327646, LOC106328735, LOC106308735, LOC106339399,
LOC106329249, LOC106337179, LOC106328538, LOC106330965, LOC106293207, LOC106337586, LOC106312889, LOC106324345, LOC106321745, LOC106305196, LOC106292931, LOC106314542, LOC106321369, LOC106310591, LOC106303589, LOC106319834, LOC106333092, LOC106293330, LOC106335203, LOC106294192, LOC106300375, LOC106298392, LOC106295576, LOC106339014, LOC106309071,
LOC106316809, LOC106333130, LOC106306297, LOC106316323, LOC106299823, LOC106342629, LOC106331027, TRNAM-CAU, LOC106326452, LOC106323287, LOC106307069, LOC106315990, LOC106297417, LOC106319879, LOC106313000, LOC106304671, LOC106339151, LOC106317697, LOC106342409, LOC106305086, LOC106316167, LOC106305175, LOC106299320, LOC106340441, LOC106319787,
LOC106342339, LOC106302384, LOC106303363, LOC106338871, LOC106304967, LOC106302299, LOC106340665, LOC106296445, LOC106315083, LOC106338167, LOC106345076, LOC106316843, LOC106333903, LOC106330728, LOC106296679, LOC106309554, LOC106305857, LOC106338754, LOC106334893, LOC106306855, LOC106341789, LOC106342016, LOC106344241, LOC106317446, LOC106295449,
LOC106301312, LOC106344240, LOC106312202, LOC106309884, LOC106297972, LOC106293256, LOC106334846, LOC106333174, LOC106294138, LOC106334801, LOC106304933, LOC106325984, LOC106302859, LOC106292625, LOC106333689, LOC106331793, LOC106333560, LOC106343607, LOC106313676, TRNAE-CUC, LOC106302034, LOC106325693, LOC106308727, LOC106341509, LOC106336193,
LOC106326241, LOC106301843, LOC106341620, LOC106338244, LOC106295194, LOC106312703, LOC106302694, LOC106322510, LOC106300469, LOC106300664, LOC106294308, LOC106301674, LOC106327235, LOC106340002, LOC106344486, LOC106312228, LOC106320030, LOC106311751, LOC106292586, LOC106311555, LOC106329144, LOC106292546, LOC106314636, LOC106338079, LOC106330460,
LOC106298444, LOC106317390, LOC106295474, LOC106304517, LOC106307674, LOC106321260, LOC106312604, LOC106333956, LOC106292581, LOC106337848, LOC106305476, LOC106296913, LOC106295769, LOC106303779, LOC106311305, LOC106330128, LOC106314656, LOC106313715, LOC106339398, LOC106329214, LOC106314228, LOC106304647, LOC106307451, LOC106325656, LOC106318386,
LOC106333111, LOC106342240, LOC106330590, LOC106340312, LOC106338613, LOC106296113, LOC106322927, LOC106298304, LOC106337595, LOC106337378, LOC106294143, LOC106327962, LOC106318271, LOC106317690, LOC106343423, LOC106313117, LOC106330222, LOC106343179, LOC106337456, LOC106302091, LOC106296872, LOC106335129, LOC106310976, LOC106300249, LOC106296510,
LOC106300086, LOC106293643, LOC106340242, LOC106306205, LOC106323291, LOC106318754, LOC106295142, LOC106318809, LOC106318482, LOC106299059, LOC106306551, LOC106316832, LOC106341209, LOC106301258, LOC106295179, LOC106299210, LOC106343399, LOC106308182, LOC106293897, LOC106296592, LOC106332217, LOC106338335, LOC106334577, LOC106312407, LOC106310418,
LOC106328338, LOC106336385, LOC106315684, LOC106311184, LOC106310508, LOC106342761, LOC106338879, LOC106311370, LOC106337147, LOC106320499, LOC106305673, LOC106297842, LOC106297181, LOC106344729, LOC106335460, LOC106303107, LOC106327975, LOC106343690, LOC106339028, LOC106313102, LOC106332397, LOC106295211, LOC106310060, LOC106322994, LOC106338217,
LOC106294714, LOC106343933, LOC106306666, LOC106344645, LOC106310610, LOC106327785, LOC106311504, LOC106319077, LOC106315034, LOC106340476, LOC106305314, LOC106295575, LOC106297960, LOC106307597, LOC106318532, LOC106321255, LOC106298531, LOC106334648, LOC106303168, LOC106298161, LOC106298699, LOC106333534, LOC106301309, LOC106341069, LOC106295684,
LOC106310710, LOC106327263, LOC106329456, LOC106292266, LOC106296486, LOC106327525, LOC106316368, LOC106318033, LOC106328375, LOC106335291, LOC106326761, LOC106309068, LOC106305333, LOC106300041, LOC106335173, LOC106324314, LOC106303470, LOC106300376, LOC106298575, LOC106296869, LOC106310276, LOC106327184, LOC106327632, LOC106305389, LOC106296629,
LOC106334479, LOC106297262, LOC106296453, LOC106329480, LOC106295378, LOC106330290, LOC106307186, LOC106295682, LOC106311687, LOC106312909, LOC106339780, LOC106343985, LOC106343522, LOC106341970, LOC106331347, LOC106310464, LOC106297807, LOC106297063, LOC106319295, LOC106309818, LOC106343631, LOC106317051, LOC106311949, LOC106340649, LOC106332670,
LOC106309862, LOC106299301, LOC106321543, LOC106294438, LOC106341170, LOC106314814, LOC106318807, LOC106328093, LOC106325492, LOC106331517, LOC106338584, LOC106323890, LOC106338884, LOC106332764, LOC106325435, LOC106320679, LOC106339701, LOC106301306, LOC106298222, LOC106336600, LOC106342653, LOC106300998, LOC106305001, LOC106309063, LOC106327978,
LOC106293500, LOC106343364, LOC106328637, LOC106317393, LOC106294780, LOC106313841, LOC106324013, LOC106309453, LOC106307700, LOC106298875, LOC106344122, LOC106294648, LOC106325288, LOC106295884, LOC106301706, LOC106310428, LOC106341780, LOC106298363, LOC106312195, LOC106307174, LOC106330608, LOC106315857, LOC106296230, LOC106333620, LOC106334398,
LOC106339054, LOC106343909, LOC106340837, LOC106336834, LOC106334505, LOC106330996, LOC106295201, LOC106296500, LOC106340038, LOC106298252, LOC106336117, LOC106309648, LOC106335477, LOC106315640, LOC106317519, LOC106314390, LOC106329736, LOC106338318, LOC106318876, LOC106307035, LOC106326591, LOC106304372, LOC106329550, LOC106323093

Regulon: LOC106327185 targets
